UDP-N-acetyl-alpha-D-glucosamine biosynthesis in Ferrovum myxofaciens

Class: Nucleotide-sugar biosynthesis. Proteins placed by automatic annotation (unreviewed entries).

Sub-pathway: UDP-N-acetyl-alpha-D-glucosamine from N-acetyl-alpha-D-glucosamine 1-phosphate
Step 1 of 1: UDP-N-acetylglucosamine diphosphorylase (EC 2.7.7.23); glucosamine-1-phosphate N-acetyltransferase (EC 2.3.1.157). Genes: glmU (FEMY_07460, A0A149VZV4)
  N-acetyl-alpha-D-glucosamine 1-phosphate + UTP + H(+) = UDP-N-acetyl-alpha-D-glucosamine + diphosphate [RHEA:13509]
  alpha-D-glucosamine 1-phosphate + acetyl-CoA = N-acetyl-alpha-D-glucosamine 1-phosphate + CoA + H(+) [RHEA:13725]
